A KEGG organism pathway
Organism: Thiothrix litoralis (Prokaryotes > Bacteria > other Gammaproteobacteria > Thiothrix)
Genes are placed on KEGG's reference pathway by orthology. The organism may not use every step.

Reactions
* Cyclohexane-1-carboxylate => trans-4-Hydroxycyclohexanecarboxylate. Cyclohexane-1-carboxylate + 2 Reduced ferredoxin + Oxygen + 2 H+ <=> trans-4-Hydroxycyclohexanecarboxylate + 2 Oxidized ferredoxin + H2O (R13327, EC 1.14.15.40). Catalysed by ferredoxin, 2Fe-2S: fdx (J9253_12000).
* 4-Hydroxy-2-oxopentanoate => Acetaldehyde + Pyruvate. Acetaldehyde + Pyruvate <=> 4-Hydroxy-2-oxopentanoate (R00750, EC 4.1.3.39). Catalysed by 4-hydroxy 2-oxovalerate aldolase: J9253_15850.
* 2-Hydroxymuconate <=> gamma-Oxalocrotonate (R03966, EC 5.3.2.6). Catalysed by 4-oxalocrotonate tautomerase: J9253_12330.
* 3-Oxoadipyl-CoA => Succinyl-CoA + Acetyl-CoA. Succinyl-CoA + Acetyl-CoA <=> CoA + 3-Oxoadipyl-CoA (R00829, EC 2.3.1.16). Catalysed by acetyl-CoA acyltransferase: J9253_13375.
* 3-Hydroxypimeloyl-CoA => 3-Oxopimeloyl-CoA. 3-Hydroxypimeloyl-CoA + NAD+ <=> 3-Oxopimeloyl-CoA + NADH + H+ (R05305, EC 1.1.1.35). Catalysed by 3-hydroxyacyl-CoA dehydrogenase: J9253_13380.
* 3-Oxopimeloyl-CoA => Glutaryl-CoA. 3-Oxopimeloyl-CoA + CoA <=> Glutaryl-CoA + Acetyl-CoA (R05586, EC 2.3.1.16). Catalysed by acetyl-CoA acyltransferase: J9253_13375.
* Acetoacetyl-CoA => Acetyl-CoA. 2 Acetyl-CoA <=> CoA + Acetoacetyl-CoA (R00238, EC 2.3.1.16, 2.3.1.9). Catalysed by acetyl-CoA C-acetyltransferase: J9253_12445; acetyl-CoA acyltransferase: J9253_13375.

Compounds on the reference map, across all species
Pyruvate; Acetyl-CoA; Oxaloacetate; Acetaldehyde; Catechol; Succinyl-CoA; Phenol; 4-Hydroxybenzoate; Benzoate; 2,3-Dihydroxybenzoate; 3,4-Dihydroxybenzoate; Acetoacetyl-CoA; Benzoyl-CoA; Glutaryl-CoA; Hydroquinone; 3-Hydroxybenzoate; 2-Hydroxy-2,4-pentadienoate; 2,5-Dihydroxybenzoate; 2-Hydroxymuconate semialdehyde; 3-Oxoadipate; Crotonoyl-CoA; Pimeloyl-CoA; (S)-3-Hydroxybutanoyl-CoA; 3-Carboxy-cis,cis-muconate; 2-Carboxy-2,5-dihydro-5-oxofuran-2-acetate; Benzene; Resorcinol; 2-Maleylacetate; 3-Oxoadipyl-CoA; Glutaconyl-1-CoA; cis,cis-Muconate; 2-Hydroxymuconate; 4-Methoxybenzoate; Benzene-1,2,4-triol; 4-Hydroxybenzoyl-CoA; gamma-Oxalocrotonate; 2-Oxo-2,3-dihydrofuran-5-acetate; 4-Hydroxy-2-oxopentanoate; 2-Pyrone-4,6-dicarboxylate; 3-Hydroxy-cis,cis-muconate; 4-Oxocyclohexanecarboxylate; cis-1,2-Dihydrobenzene-1,2-diol; 4-Carboxy-4-hydroxy-2-oxoadipate; (1E,3E)-4-Hydroxybuta-1,3-diene-1,2,4-tricarboxylate; trans-4-Hydroxycyclohexanecarboxylate; (1E)-4-Oxobut-1-ene-1,2,4-tricarboxylate; 3-Carboxy-2-hydroxymuconate semialdehyde; 4-Carboxy-2-hydroxymuconate semialdehyde; 3-Carboxy-2,5-dihydro-5-oxofuran-2-acetate; 2-Hydroxy-2-hydropyrone-4,6-dicarboxylate; Parapyruvate; 4-Methylene-2-oxoglutarate; (1R,6S)-1,6-Dihydroxycyclohexa-2,4-diene-1-carboxylate; Cyclohexa-1,5-diene-1-carbonyl-CoA; 2-Aminobenzenesulfonate; 3-Sulfocatechol; 3-Hydroxypimeloyl-CoA; 3-Oxopimeloyl-CoA; 6-Carboxyhex-2-enoyl-CoA; 6-Hydroxycyclohex-1-ene-1-carbonyl-CoA; Cyclohexa-2,5-diene-1-carbonyl-CoA; Cyclohexa-1,4-diene-1-carbonyl-CoA; Cyclohex-1-ene-1-carbonyl-CoA; 2-Hydroxycyclohexane-1-carbonyl-CoA; 2-Oxocyclohexane-1-carbonyl-CoA; 6-Oxocyclohex-1-ene-1-carbonyl-CoA; Cyclohexane-1-carboxylate; Cyclohexane-1-carbonyl-CoA; 5-Carboxy-2-pentenoyl-CoA; (S)-5-Oxo-2,5-dihydrofuran-2-acetate; 3,4-Didehydroadipyl-CoA; 3,4-Didehydroadipyl-CoA semialdehyde; 2,3-Epoxy-2,3-dihydrobenzoyl-CoA; 2,6-Dihydroxybenzoate; cis-4-Hydroxycyclohexane-1-carboxylate; 4-Oxocyclohex-2-ene-1-carboxylate; 4-Oxocyclohex-2,5-dienecarboxylate

This pathway is Benzoate degradation - Thiothrix litoralis.
KEGG pathway tlo00362
Class: Metabolism > Xenobiotics biodegradation and metabolism

Related pathways
* Glycolysis / Gluconeogenesis; Citrate cycle (TCA cycle); Tyrosine metabolism; Phenylalanine metabolism; Folate biosynthesis
